MapMan bin: Polyamine metabolism > polyamine degradation > copper-containing amine oxidase (CuAO)
Species: Triticum aestivum
Database: MapMan bin assignment (PLAZA 5.0)
Identifier: 8.5.1
Parent bin: Polyamine metabolism > polyamine degradation

Genes assigned to this bin (6):
LOC123187282, LOC123051330, LOC123093281, LOC123043469, TraesCS4A03G0037000, LOC123098548
